One subsystem of AGORA2 Salmonella bongori serovar 66 z41 str SA19983605, a genome-scale metabolic model of Salmonella bongori serovar 66 z41 str SA19983605, version 2.01: 62 reactions and 39 genes.

reaction | equation | compartment | EC | gene rule | PMID
2,3-Cyclic UMP 3-nucleotidohydrolase | 2,3-cyclic UMP(1-) + Water -> 3-UMP(2-) + proton | cytosol | 3.1.4.16 | LFZ56_RS19315 | -
2,3-Cyclic CMP 3-nucleotidohydrolase | 2,3-Cyclic CMP + Water -> 3-cmp + proton | cytosol | 3.1.4.16 | LFZ56_RS19315 | -
2,3-Cyclic AMP 3-nucleotidohydrolase | 2,3-Cyclic AMP + Water -> 3-AMP(2-) + proton | cytosol | 3.1.4.16 | LFZ56_RS19315 | -
2,3-Cyclic GMP 3-nucleotidohydrolase | 2,3-Cyclic GMP + Water -> 3-GMP + proton | cytosol | 3.1.4.16 | LFZ56_RS19315 | -
Adenylate Kinase | AMP + ATP <-> 2 ADP | cytosol | 2.7.4.3 | LFZ56_RS16100 | -
adenylate kinase (Inorganic triphosphate) | AMP + triphosphate(5-) <-> ADP + Diphosphate | cytosol | 2.7.4.3 | LFZ56_RS16100 | -
Adenylate Cyclase | ATP -> 3,5-cyclic AMP(1-) + Diphosphate | cytosol | 4.6.1.1 | (LFZ56_RS21490 or LFZ56_RS03355) or (LFZ56_RS03355 or LFZ56_RS21490) | -
ADPribose Diphosphatase | ADPribose + Water -> AMP + 2 proton + alpha-D-Ribose 5-phosphate | cytosol | 3.6.1.13 | LFZ56_RS03435 | -
AMP nucleosidase | AMP + Water -> Adenine + alpha-D-Ribose 5-phosphate | cytosol | 3.2.2.4 | LFZ56_RS08525 or LFZ56_RS08590 | -
Purine-Nucleoside Phosphorylase (Adenosine) | Adenosine + hydrogenphosphate <-> Adenine + alpha-D-Ribose 1-phosphate | cytosol | 2.4.2.1 | LFZ56_RS18565 | -
Purine-Nucleoside Phosphorylase (Xanthosine) | hydrogenphosphate + xanthosine <-> alpha-D-Ribose 1-phosphate + Xanthine | cytosol | 2.4.2.-, 2.4.2.1 | LFZ56_RS18565 | -
Ap4A hydrolase | P(1),P(4)-bis(5-adenosyl) tetraphosphate(4-) + Water -> 2 ADP + 2 proton | cytosol | 3.6.1.41 | LFZ56_RS18030 | -
3, 5-Bisphosphate Nucleotidase | Water + adenosine 3,5-bismonophosphate(4-) -> AMP + hydrogenphosphate | cytosol | 3.1.3.7, 3.1.3.97 | LFZ56_RS19310 | -
ATPcytidine 5-Phosphotransferase | ATP + Cytidine -> ADP + CMP + proton | cytosol | 2.7.1.213, 2.7.1.48 | LFZ56_RS08010 | -
cytidine kinase (GTP) | Cytidine + GTP -> CMP + GDP + proton | cytosol | 2.7.1.213, 2.7.1.48 | LFZ56_RS08010 | -
Cytidylate Kinase (CMP) | ATP + CMP <-> ADP + CDP | cytosol | 2.7.4.14, 2.7.4.25 | LFZ56_RS13930 | -
Nucleoside-Diphosphate Kinase (ATP:CDP) | ATP + CDP <-> ADP + CTP | cytosol | 2.7.4.6 | LFZ56_RS06065 | -
dCTP deaminase | CTP + Water + proton -> Ammonium + UTP | cytosol | 3.5.4.13 | LFZ56_RS08015 | -
CTP Synthase (NH3) | ATP + Ammonium + UTP -> ADP + CTP + 2 proton + hydrogenphosphate | cytosol | 6.3.4.2 | LFZ56_RS04625 | -
ribonucleoside-triphosphate reductase (CTP) | CTP + Reduced thioredoxin -> dCTP + Water + Oxidized thioredoxin | cytosol | 1.17.4.2 | LFZ56_RS19165 | -
dCTP deaminase | dCTP + Water + proton -> dUTP + Ammonium | cytosol | 3.5.4.13 | LFZ56_RS08015 | -
Nucleoside-Diphosphate Kinase (ATP:dUDP) | ATP + dUDP <-> ADP + dUTP | cytosol | 2.7.4.6 | LFZ56_RS06065 | -
Nucleoside-Diphosphate Kinase (ATP:dCDP) | ATP + dCDP <-> ADP + dCTP | cytosol | 2.7.4.6 | LFZ56_RS06065 | -
UTPcytidine 5-phosphotransferase | Cytidine + UTP -> CMP + proton + UDP | cytosol | 2.7.1.48 | LFZ56_RS08010 | -
Nucleoside-Diphosphate Kinase (ATP:UDP) | ATP + UDP <-> ADP + UTP | cytosol | 2.7.4.6 | LFZ56_RS06065 | -
ribonucleoside-triphosphate reductase (UTP) | Reduced thioredoxin + UTP -> dUTP + Water + Oxidized thioredoxin | cytosol | 1.17.4.2 | LFZ56_RS19165 | -
Ribonucleoside-Diphosphate Reductase (CDP) | CDP + Reduced thioredoxin -> dCDP + Water + Oxidized thioredoxin | cytosol | 1.17.4.1 | LFZ56_RS07305 or (LFZ56_RS05340 and LFZ56_RS05335 and LFZ56_RS05345) or LFZ56_RS07310 | -
Cytidylate Kinase (dCMP) | ATP + dCMP <-> ADP + dCDP | cytosol | 2.7.4.13, 2.7.4.14, 2.7.4.25 | LFZ56_RS13930 | -
Deoxyguanylate Kinase (dGMP:ATP) | ATP + dGMP <-> ADP + dGDP | cytosol | 2.7.4.12, 2.7.4.13, 2.7.4.8 | LFZ56_RS00415 | -
Nucleoside-Diphosphate Kinase (ATP:dGDP) | ATP + dGDP <-> ADP + dGTP | cytosol | 2.7.4.6 | LFZ56_RS06065 | -
Deoxyuridine Kinase (ATP:Deoxyuridine) | ATP + Deoxyuridine -> ADP + dUMP + proton | cytosol | 2.7.1.145, 2.7.1.21 | LFZ56_RS09830 | -
Thymidylate Synthase | dUMP + 5,10-Methylenetetrahydrofolate -> 7,8-Dihydrofolate + dTMP | cytosol | 2.1.1.45 | LFZ56_RS04415 | -
DTMP Kinase | ATP + dTMP -> ADP + dTDP | cytosol | 2.7.4.12, 2.7.4.13, 2.7.4.9 | LFZ56_RS12790 | -
Nucleoside-Diphosphate Kinase (ATP:dTDP) | ATP + dTDP <-> ADP + dTTP | cytosol | 2.7.4.6 | LFZ56_RS06065 | -
Deoxyuridine Phosphorylase | Deoxyuridine + hydrogenphosphate <-> 2-Deoxy-D-ribose 1-phosphate + uracil | cytosol | 2.4.2.1, 2.4.2.2, 2.4.2.3, 2.4.2.4 | LFZ56_RS18565 | -
guanosine-5-triphosphate,3-diphosphate diphosphatase | Guanosine 3-diphosphate 5-triphosphate + Water -> proton + hydrogenphosphate + Guanosine 3,5-bis(diphosphate) | cytosol | 3.6.1.40 | LFZ56_RS21620 | -
guanosine-3,5-bis(diphosphate) 3-diphosphatase | Water + Guanosine 3,5-bis(diphosphate) -> GDP + Diphosphate | cytosol | 3.1.7.2 | LFZ56_RS00405 or LFZ56_RS04615 | -
Nucleoside-Diphosphate Kinase (ATP:GDP) | ATP + GDP <-> ADP + GTP | cytosol | 2.7.4.6 | LFZ56_RS06065 | -
5-Nucleotidase (dAMP) | dAMP(2-) + Water -> 2-deoxyadenosine + hydrogenphosphate | cytosol | 3.1.3.5, 3.1.3.89 | LFZ56_RS20740 or LFZ56_RS18250 or LFZ56_RS16065 | -
Deoxyadenosine Deaminase | 2-deoxyadenosine + Water + proton -> Deoxyinosine + Ammonium | cytosol | 3.5.4.4 | LFZ56_RS11495 | -
5-Nucleotidase (AMP) | AMP + Water -> Adenosine + hydrogenphosphate | cytosol | 3.1.3.5 | LFZ56_RS18250 or LFZ56_RS16065 or LFZ56_RS20740 | -
5-Nucleotidase (dGMP) | dGMP + Water -> Deoxyguanosine + hydrogenphosphate | cytosol | 3.1.3.5, 3.1.3.89 | LFZ56_RS18250 or LFZ56_RS16065 or LFZ56_RS20740 | -
Ribonucleoside-Diphosphate Reductase (ADP) | ADP + Reduced thioredoxin -> dADP + Water + Oxidized thioredoxin | cytosol | 1.17.4.1 | LFZ56_RS07305 or (LFZ56_RS05340 and LFZ56_RS05345 and LFZ56_RS05335) or LFZ56_RS07310 | -
guanylate kinase (GMPdATP) | dATP + GMP <-> dADP + GDP | cytosol | 2.7.4.8 | LFZ56_RS00415 | -
Nucleoside-Diphosphate Kinase (ATP:dADP) | ATP + dADP <-> ADP + dATP | cytosol | 2.7.4.6 | LFZ56_RS06065 | -
ATP:AMP Phosphotransferase Ec:2.7.4.11 | ATP + dAMP(2-) <-> ADP + dADP | cytosol | 2.7.4.11 | LFZ56_RS16100 | -
Ribonucleoside-Diphosphate Reductase (GDP) | GDP + Reduced thioredoxin -> dGDP + Water + Oxidized thioredoxin | cytosol | 1.17.4.1 | LFZ56_RS07305 or (LFZ56_RS05345 and LFZ56_RS05335 and LFZ56_RS05340) or LFZ56_RS07310 | -
Ribonucleoside-Diphosphate Reductase (UDP) | Reduced thioredoxin + UDP -> dUDP + Water + Oxidized thioredoxin | cytosol | 1.17.4.1 | LFZ56_RS07305 or (LFZ56_RS05340 and LFZ56_RS05335 and LFZ56_RS05345) or LFZ56_RS07310 | -
ribonucleoside-triphosphate reductase (ATP) | ATP + Reduced thioredoxin -> dATP + Water + Oxidized thioredoxin | cytosol | 1.17.4.2 | LFZ56_RS19165 | -
ribonucleoside-triphosphate reductase (GTP) | GTP + Reduced thioredoxin -> dGTP + Water + Oxidized thioredoxin | cytosol | 1.17.4.2 | LFZ56_RS19165 | -
Sulfate Adenylyltransferase | ATP + proton + sulfate -> 5-adenylyl sulfate(2-) + Diphosphate | cytosol | 2.7.7.4 | LFZ56_RS04730 or LFZ56_RS04735 | -
Adenylyl-Sulfate Kinase | 5-adenylyl sulfate(2-) + ATP -> ADP + proton + Phosphoadenosine phosphosulfate | cytosol | 2.7.1.25 | LFZ56_RS04740 | -
Thymidine Kinase (ATP:Thymidine) | ATP + Thymidine -> ADP + dTMP + proton | cytosol | 2.7.1.145, 2.7.1.21 | LFZ56_RS09830 | -
Adenylosuccinate Synthase | L-aspartate + GTP + IMP -> N6-(1,2-Dicarboxyethyl)-AMP + GDP + 2 proton + hydrogenphosphate | cytosol | 6.3.4.4 | LFZ56_RS19510 | -
ITPcytidine 5-phosphotransferase | Cytidine + ITP(3-) -> CMP + proton + IDP(3-) | cytosol | 2.7.4.14 | LFZ56_RS13930 | -
Nucleoside-Diphosphate Kinase (ATP:IDP) | ATP + IDP(3-) <-> ADP + ITP(3-) | cytosol | 2.7.4.6 | LFZ56_RS06065 | -
Guanylate Kinase (GMP:ATP) | ATP + GMP <-> ADP + GDP | cytosol | 2.7.4.8 | LFZ56_RS00415 | -
GMP Reductase | GMP + 2 proton + Nicotinamide adenine dinucleotide phosphate - reduced -> IMP + Nicotinamide adenine dinucleotide phosphate + Ammonium | cytosol | 1.7.1.7 | LFZ56_RS17745 | -
IMP Dehydrogenase | Water + IMP + Nicotinamide adenine dinucleotide -> proton + Nicotinamide adenine dinucleotide - reduced + Xanthosine 5-phosphate | cytosol | 1.1.1.205 | LFZ56_RS06135 | -
5-Nucleotidase (XMP) | Water + Xanthosine 5-phosphate -> hydrogenphosphate + xanthosine | cytosol | 3.1.3.5 | LFZ56_RS20740 or LFZ56_RS18250 or LFZ56_RS16065 | -
guanosine kinase | ATP + Guanosine -> ADP + GMP + proton | cytosol | 2.7.1.73 | LFZ56_RS16085 | -
5-Nucleotidase (GMP) | GMP + Water -> Guanosine + hydrogenphosphate | cytosol | 3.1.3.5 | LFZ56_RS16065 or LFZ56_RS18250 or LFZ56_RS20740 | -

Subsystem: Nucleotide interconversion